XMP biosynthesis via de novo pathway in Flavobacterium cucumis

Class: Purine metabolism. Proteins placed by automatic annotation (unreviewed entries).

Sub-pathway: XMP from IMP
Step 1 of 1: IMP dehydrogenase (EC 1.1.1.205). Genes: guaB (SAMN05443547_2576, A0A1M7ZZ88)
  IMP + NAD(+) + H2O = XMP + NADH + H(+) [RHEA:11708]
